MapMan bin: transport
Species: Eucalyptus grandis
Database: MapMan bin assignment (MapMan 3, Phytozome 201)
Identifier: 34
Child terms with annotated genes: transport > p- and v-ATPases (49); transport > sugars (110); transport > amino acids (129); transport > nitrate (4); transport > ammonium (11); transport > sulphate (10); transport > phosphate (33); transport > metabolite transporters at the envelope membrane (21); transport > metabolite transporters at the mitochondrial membrane (64); transport > nucleotides (17); transport > NDP-sugars at the ER (5); transport > metal (152); transport > peptides and oligopeptides (95); transport > unspecified cations (60); transport > potassium (49); transport > ABC transporters and multidrug resistance systems (190); transport > unspecified anions (16); transport > Major Intrinsic Proteins (45); transport > porins (5); transport > calcium (19); transport > cyclic nucleotide or calcium regulated channels (27); transport > hormones (3); transport > H+ transporting pyrophosphatase (1); transport > membrane system unknown (3); transport > misc (164)
Further genes annotated only to more specific terms: 1274

Genes assigned to this bin (2):
- LOC104438388 (UDP-galactose/UDP-glucose transporter 7)
- LOC104422429 (importin-11)
